Type II secretion/Type IV pili in Staphylococcus epidermidis ATCC 12228

Genome GCF_000007645.1 (Bacilli); 3 of 27 orthologous groups present.

- GspE, Type II secretion system/type IV pilus assembly ATPase GspE/PulE/PilB (COG2804): SE_RS05820 (WP_001831109.1, 324 aa)
- GspF, Type II secretion system/type IV pilus membrane platform protein GspF/PulF/PilC (COG1459): SE_RS05815 (WP_001831131.1, 355 aa)
- GspO, Type II secretion system/type IV prepilin peptidase GspO/PulO/PilD (COG1989): SE_RS06335 (WP_002440170.1, 236 aa)
Not found in this genome: EpsS (COG6003), FimT (COG4970), GspC (COG3031), GspD (COG1450), GspL (COG4972), GspM (COG3166), GspN (COG6001), GspO (COG2165), GspS (COG6002), ComE (COG4796), PulJ (COG4795), PilO (COG3167), FimV (COG3170), PilA (COG4969), PilE (COG4968), PilF (COG3063), PilJ (COG6004), PilT (COG2805), PilV (COG4967), PilW (COG4966), PilX (COG4726), PilY1 (COG3419), PilX2 (COG6006), PilY2 (COG6005)
